AGORA2 Campylobacter hyointestinalis subsp hyointestinalis LMG 9260: Glycerophospholipid metabolism (part 2 of 2)
Organism: Campylobacter hyointestinalis subsp hyointestinalis LMG 9260
168 reactions and 14 genes.

85. anteisopentadecanoyl-phosphatidate cytidylyltransferase, EC 2.7.7.41
   CTP + proton + 1,2-dianteisopentadecanoyl-sn-glycerol 3-phosphate (12-methyl-tetradecanoyl, anteiso-C15) -> CDP-1,2-dianteisopentadecanoylglycerol (12-methyl-tetradecanoyl, anteiso-C15) + Diphosphate  (cytosol)
   Genes: g.240203.CDS.30

86. anteisopentadecanoyl-CDPdiacylglycerolsn-glycerol-3-phosphate 3-phosphatidyltransferase, EC 2.7.8.5
   CDP-1,2-dianteisopentadecanoylglycerol (12-methyl-tetradecanoyl, anteiso-C15) + Glycerol 3-phosphate -> CMP + proton + Phosphatidylglycerophosphate (12-methyl-tetradecanoyl, anteiso-C15)  (cytosol)
   Genes: g.240203.CDS.1348

87. anteisopentadecanoyl-Phosphatidylglycerophosphate phosphohydrolase, EC 3.1.3.27
   Water + Phosphatidylglycerophosphate (12-methyl-tetradecanoyl, anteiso-C15) -> Phosphatidylglycerol (12-methyl-tetradecanoyl, anteiso-C15) + hydrogenphosphate  (cytosol)
   Genes: g.240203.CDS.1152

88. anteisopentadecanoyl-CDPdiacylglycerol-serine O-phosphatidyltransferase, EC 2.7.8.8
   CDP-1,2-dianteisopentadecanoylglycerol (12-methyl-tetradecanoyl, anteiso-C15) + L-serine -> CMP + proton + Phosphatidylserine (12-methyl-tetradecanoyl, anteiso-C15)  (cytosol)
   Genes: g.240203.CDS.1494

89. anteisopentadecanoyl-phosphatidylserine decarboxylase, EC 4.1.1.65
   proton + Phosphatidylserine (12-methyl-tetradecanoyl, anteiso-C15) -> Carbon dioxide + Phosphatidylethanolamine (12-methyl-tetradecanoyl, anteiso-C15)  (cytosol)
   Genes: g.240203.CDS.1645

90. anteisopentadecanoyl-glycerol-3-phosphate O-acyltransferase, EC 2.3.1.15
   fa4coa,Anteiso-C15:0 CoA Anteisopentadecanoyl-CoA + Glycerol 3-phosphate + proton -> 1-anteisopentadecanoyl-sn-glycerol 3-phosphate (12-methyl-tetradecanoyl, anteiso-C15) + Coenzyme A  (cytosol)
   Genes: g.240203.CDS.48 and g.240203.CDS.346

91. anteisoheptadecanoyl-1-acylglycerol-3-phosphate O-acyltransferase, EC 2.3.1.51
   1-anteisoheptadecanoyl-sn-glycerol 3-phosphate (14-methyl-hexadecanoyl, anteiso-C17) + fa12coa,Anteiso-C17:0 CoA Anteisoheptadecanoyl-CoA -> Coenzyme A + 1,2-dianteisoheptadecanoyl-sn-glycerol 3-phosphate (14-methyl-hexadecanoyl, anteiso-C17)  (cytosol)
   Genes: g.240203.CDS.394

92. anteisoheptadecanoyl-phosphatidate cytidylyltransferase, EC 2.7.7.41
   CTP + proton + 1,2-dianteisoheptadecanoyl-sn-glycerol 3-phosphate (14-methyl-hexadecanoyl, anteiso-C17) -> CDP-1,2-dianteisoheptadecanoylglycerol (14-methyl-hexadecanoyl, anteiso-C17) + Diphosphate  (cytosol)
   Genes: g.240203.CDS.30

93. anteisoheptadecanoyl-CDPdiacylglycerolsn-glycerol-3-phosphate 3-phosphatidyltransferase, EC 2.7.8.5
   CDP-1,2-dianteisoheptadecanoylglycerol (14-methyl-hexadecanoyl, anteiso-C17) + Glycerol 3-phosphate -> CMP + proton + Phosphatidylglycerophosphate (14-methyl-hexadecanoyl, anteiso-C17)  (cytosol)
   Genes: g.240203.CDS.1348

94. anteisoheptadecanoyl-Phosphatidylglycerophosphate phosphohydrolase, EC 3.1.3.27
   Water + Phosphatidylglycerophosphate (14-methyl-hexadecanoyl, anteiso-C17) -> Phosphatidylglycerol (14-methyl-hexadecanoyl, anteiso-C17) + hydrogenphosphate  (cytosol)
   Genes: g.240203.CDS.1152

95. anteisoheptadecanoyl-CDPdiacylglycerol-serine O-phosphatidyltransferase, EC 2.7.8.8
   CDP-1,2-dianteisoheptadecanoylglycerol (14-methyl-hexadecanoyl, anteiso-C17) + L-serine -> CMP + proton + Phosphatidylserine (14-methyl-hexadecanoyl, anteiso-C17)  (cytosol)
   Genes: g.240203.CDS.1494

96. anteisoheptadecanoyl-phosphatidylserine decarboxylase, EC 4.1.1.65
   proton + Phosphatidylserine (14-methyl-hexadecanoyl, anteiso-C17) -> Carbon dioxide + Phosphatidylethanolamine (14-methyl-hexadecanoyl, anteiso-C17)  (cytosol)
   Genes: g.240203.CDS.1645

97. anteisoheptadecanoyl-glycerol-3-phosphate O-acyltransferase, EC 2.3.1.15
   fa12coa,Anteiso-C17:0 CoA Anteisoheptadecanoyl-CoA + Glycerol 3-phosphate -> 1-anteisoheptadecanoyl-sn-glycerol 3-phosphate (14-methyl-hexadecanoyl, anteiso-C17) + Coenzyme A  (cytosol)
   Genes: g.240203.CDS.48 and g.240203.CDS.346

98. diacylglycerol kinase (n-C12:0), EC 2.7.1.107
   1,2-Diacyl-sn-glycerol (didodecanoyl, n-C12:0) + ATP -> ADP + proton + 1,2-didodecanoyl-sn-glycerol 3-phosphate  (cytosol)
   Genes: g.240203.CDS.739

99. CDP-diacylglycerol synthetase (n-C12:0), EC 2.7.7.41
   CTP + proton + 1,2-didodecanoyl-sn-glycerol 3-phosphate -> CDP-1,2-didodecanoylglycerol + Diphosphate  (cytosol)
   Genes: g.240203.CDS.30

100. Phosphatidylglycerol synthase (n-C12:0), EC 2.7.8.5
   CDP-1,2-didodecanoylglycerol + Glycerol 3-phosphate -> CMP + proton + Phosphatidylglycerophosphate (didodecanoyl, n-C12:0)  (cytosol)
   Genes: g.240203.CDS.1348

101. phosphatidylglycerol phosphate phosphatase (n-C14:0), EC 3.1.3.27
   Water + Phosphatidylglycerophosphate (didodecanoyl, n-C12:0) -> Phosphatidylglycerol (didodecanoyl, n-C12:0) + hydrogenphosphate  (cytosol)
   Genes: g.240203.CDS.1152

102. Phospholipase A1 (phosphatidylglycerol, n-C12:0), EC 3.1.1.32
   Water + Phosphatidylglycerol (didodecanoyl, n-C12:0) -> 2-Acyl-sn-glycero-3-phosphoglycerol (n-C12:0) + laurate + proton  (cytosol)
   Genes: g.240203.CDS.1476

103. Phospholipase A2 (phosphatidylglycerol, n-C12:0), EC 3.1.1.4
   Water + Phosphatidylglycerol (didodecanoyl, n-C12:0) -> 1-Acyl-sn-glycero-3-phosphoglycerol (n-C12:0) + laurate + proton  (cytosol)
   Genes: g.240203.CDS.1476

104. Phosphatidylserine syntase (n-C12:0), EC 2.7.8.8
   CDP-1,2-didodecanoylglycerol + L-serine -> CMP + proton + phosphatidylserine (didodecanoyl, n-C12:0)  (cytosol)
   Genes: g.240203.CDS.1494

105. Phosphatidylserine decarboxylase (n-C12:0), EC 4.1.1.65
   proton + phosphatidylserine (didodecanoyl, n-C12:0) -> Carbon dioxide + phosphatidylethanolamine (didodecanoyl, n-C12:0)  (cytosol)
   Genes: g.240203.CDS.1645

106. Phospholipase A1 (phosphatidylethanolamine, n-C12:0), EC 3.1.1.32
   Water + phosphatidylethanolamine (didodecanoyl, n-C12:0) -> 2-Acyl-sn-glycero-3-phosphoethanolamine (n-C12:0) + laurate + proton  (cytosol)
   Genes: g.240203.CDS.1476

107. Phospholipase A2 (phosphatidylethanolamine, n-C12:0), EC 3.1.1.4
   Water + phosphatidylethanolamine (didodecanoyl, n-C12:0) -> 1-Acyl-sn-glycero-3-phosphoethanolamine (n-C12:0) + laurate + proton  (cytosol)
   Genes: g.240203.CDS.1476

108. Phospholipase A1 (phosphatidate, n-C12:0), EC 3.1.1.32
   Water + 1,2-didodecanoyl-sn-glycerol 3-phosphate -> 2-dodecanoyl-sn-glycerol 3-phosphate + laurate  (cytosol)
   Genes: g.240203.CDS.1476

109. Phospholipase A2 (phosphatidate, n-C12:0), EC 3.1.1.4
   Water + 1,2-didodecanoyl-sn-glycerol 3-phosphate -> 1-acyl-sn-glycerol 3-phosphate(2-) + laurate + proton  (cytosol)
   Genes: g.240203.CDS.1476

110. 1-tetradecanoyl-sn-glycerol 3-phosphate O-acyltransferase (n-C12:0), EC 2.3.1.51
   1-acyl-sn-glycerol 3-phosphate(2-) + Dodecanoyl-ACP (n-C12:0ACP) -> acyl carrier protein + 1,2-didodecanoyl-sn-glycerol 3-phosphate  (cytosol)
   Genes: g.240203.CDS.394

111. diacylglycerol kinase (n-C14:0), EC 2.7.1.107
   1,2-Diacyl-sn-glycerol (ditetradecanoyl, n-C14:0) + ATP -> ADP + proton + 1,2-ditetradecanoyl-sn-glycerol 3-phosphate  (cytosol)
   Genes: g.240203.CDS.739

112. diacylglycerol kinase (n-C14:1), EC 2.7.1.107
   1,2-Diacyl-sn-glycerol (ditetradec-7-enoyl, n-C14:1) + ATP -> ADP + proton + 1,2-ditetradec-7-enoyl-sn-glycerol 3-phosphate  (cytosol)
   Genes: g.240203.CDS.739

113. CDP-diacylglycerol synthetase (n-C14:1), EC 2.7.7.41
   CTP + proton + 1,2-ditetradec-7-enoyl-sn-glycerol 3-phosphate -> CDP-1,2-ditetradec-7-enoylglycerol + Diphosphate  (cytosol)
   Genes: g.240203.CDS.30

114. Phosphatidylglycerol synthase (n-C14:1), EC 2.7.8.5
   CDP-1,2-ditetradec-7-enoylglycerol + Glycerol 3-phosphate -> CMP + proton + Phosphatidylglycerophosphate (ditetradec-7-enoyl, n-C14:1)  (cytosol)
   Genes: g.240203.CDS.1348

115. phosphatidylglycerol phosphate phosphatase (n-C14:1), EC 3.1.3.27
   Water + Phosphatidylglycerophosphate (ditetradec-7-enoyl, n-C14:1) -> Phosphatidylglycerol (ditetradec-7-enoyl, n-C14:1) + hydrogenphosphate  (cytosol)
   Genes: g.240203.CDS.1152

116. Phospholipase A1 (phosphatidylglycerol, n-C14:1), EC 3.1.1.32
   Water + Phosphatidylglycerol (ditetradec-7-enoyl, n-C14:1) -> 2-Acyl-sn-glycero-3-phosphoglycerol (n-C14:1) + proton + tetradecenoate (n-C14:1)  (cytosol)
   Genes: g.240203.CDS.1476

117. Phospholipase A2 (phosphatidylglycerol, n-C14:1), EC 3.1.1.4
   Water + Phosphatidylglycerol (ditetradec-7-enoyl, n-C14:1) -> 1-Acyl-sn-glycero-3-phosphoglycerol (n-C14:1) + proton + tetradecenoate (n-C14:1)  (cytosol)
   Genes: g.240203.CDS.1476

118. Phosphatidylserine syntase (n-C14:1), EC 2.7.8.8
   CDP-1,2-ditetradec-7-enoylglycerol + L-serine -> CMP + proton + phosphatidylserine (ditetradec-7-enoyl, n-C14:1)  (cytosol)
   Genes: g.240203.CDS.1494

119. Phosphatidylserine decarboxylase (n-C14:1), EC 4.1.1.65
   proton + phosphatidylserine (ditetradec-7-enoyl, n-C14:1) -> Carbon dioxide + phosphatidylethanolamine (ditetradec-7-enoyl, n-C14:1)  (cytosol)
   Genes: g.240203.CDS.1645

120. Phospholipase A1 (phosphatidylethanolamine, n-C14:1), EC 3.1.1.32
   Water + phosphatidylethanolamine (ditetradec-7-enoyl, n-C14:1) -> 2-Acyl-sn-glycero-3-phosphoethanolamine (n-C14:1) + proton + tetradecenoate (n-C14:1)  (cytosol)
   Genes: g.240203.CDS.1476

121. Phospholipase A2 (phosphatidylethanolamine, n-C14:1), EC 3.1.1.4
   Water + phosphatidylethanolamine (ditetradec-7-enoyl, n-C14:1) -> 1-Acyl-sn-glycero-3-phosphoethanolamine (n-C14:1) + proton + tetradecenoate (n-C14:1)  (cytosol)
   Genes: g.240203.CDS.1476

122. Phospholipase A1 (phosphatidate, n-C14:1), EC 3.1.1.32
   Water + 1,2-ditetradec-7-enoyl-sn-glycerol 3-phosphate -> 2-tetradec-7-enoyl-sn-glycerol 3-phosphate + tetradecenoate (n-C14:1)  (cytosol)
   Genes: g.240203.CDS.1476

123. Phospholipase A2 (phosphatidate, n-C14:1), EC 3.1.1.4
   Water + 1,2-ditetradec-7-enoyl-sn-glycerol 3-phosphate -> 1-tetradec-7-enoyl-sn-glycerol 3-phosphate + proton + tetradecenoate (n-C14:1)  (cytosol)
   Genes: g.240203.CDS.1476

124. 1-tetradec-7-enoyl-sn-glycerol 3-phosphate O-acyltransferase (n-C14:1), EC 2.3.1.51
   1-tetradec-7-enoyl-sn-glycerol 3-phosphate + cis-tetradec-7-enoyl-[acyl-carrier protein] (n-C14:1) -> acyl carrier protein + 1,2-ditetradec-7-enoyl-sn-glycerol 3-phosphate  (cytosol)
   Genes: g.240203.CDS.394

125. diacylglycerol kinase (n-C16:0), EC 2.7.1.107
   1,2-Diacyl-sn-glycerol (dihexadecanoyl, n-C16:0) + ATP -> ADP + proton + 1,2-dihexadecanoyl-sn-glycerol 3-phosphate  (cytosol)
   Genes: g.240203.CDS.739

126. diacylglycerol kinase (n-C16:1), EC 2.7.1.107
   1,2-Diacyl-sn-glycerol (dihexadec-9-enoyl, n-C16:1) + ATP -> ADP + proton + 1,2-dihexadec-9-enoyl-sn-glycerol 3-phosphate  (cytosol)
   Genes: g.240203.CDS.739

127. CDP-diacylglycerol synthetase (n-C16:1), EC 2.7.7.41
   CTP + proton + 1,2-dihexadec-9-enoyl-sn-glycerol 3-phosphate -> CDP-1,2-dihexadec-9-enoylglycerol + Diphosphate  (cytosol)
   Genes: g.240203.CDS.30

128. Phosphatidylglycerol synthase (n-C16:1), EC 2.7.8.5
   CDP-1,2-dihexadec-9-enoylglycerol + Glycerol 3-phosphate -> CMP + proton + Phosphatidylglycerophosphate (dihexadec-9-enoyl, n-C16:1)  (cytosol)
   Genes: g.240203.CDS.1348

129. phosphatidylglycerol phosphate phosphatase (n-C16:1), EC 3.1.3.27
   Water + Phosphatidylglycerophosphate (dihexadec-9-enoyl, n-C16:1) -> Phosphatidylglycerol (dihexadec-9-enoyl, n-C16:1) + hydrogenphosphate  (cytosol)
   Genes: g.240203.CDS.1152

130. Phospholipase A1 (phosphatidylglycerol, n-C16:1), EC 3.1.1.32
   Water + Phosphatidylglycerol (dihexadec-9-enoyl, n-C16:1) -> 2-Acyl-sn-glycero-3-phosphoglycerol (n-C16:1) + proton + Hexadecenoate (n-C16:1)  (cytosol)
   Genes: g.240203.CDS.1476

131. Phospholipase A2 (phosphatidylglycerol, n-C16:1), EC 3.1.1.4
   Water + Phosphatidylglycerol (dihexadec-9-enoyl, n-C16:1) -> 1-Acyl-sn-glycero-3-phosphoglycerol (n-C16:1) + proton + Hexadecenoate (n-C16:1)  (cytosol)
   Genes: g.240203.CDS.1476

132. Phosphatidylserine syntase (n-C16:1), EC 2.7.8.8
   CDP-1,2-dihexadec-9-enoylglycerol + L-serine -> CMP + proton + phosphatidylserine (dihexadec-9-enoyl, n-C16:1)  (cytosol)
   Genes: g.240203.CDS.1494

133. Phosphatidylserine decarboxylase (n-C16:1), EC 4.1.1.65
   proton + phosphatidylserine (dihexadec-9-enoyl, n-C16:1) -> Carbon dioxide + phosphatidylethanolamine (dihexadec-9enoyl, n-C16:1)  (cytosol)
   Genes: g.240203.CDS.1645

134. Phospholipase A1 (phosphatidylethanolamine, n-C16:1), EC 3.1.1.32
   Water + phosphatidylethanolamine (dihexadec-9enoyl, n-C16:1) -> 2-Acyl-sn-glycero-3-phosphoethanolamine (n-C16:1) + proton + Hexadecenoate (n-C16:1)  (cytosol)
   Genes: g.240203.CDS.1476

135. Phospholipase A2 (phosphatidylethanolamine, n-C16:1), EC 3.1.1.4
   Water + phosphatidylethanolamine (dihexadec-9enoyl, n-C16:1) -> 1-Acyl-sn-glycero-3-phosphoethanolamine (n-C16:1) + proton + Hexadecenoate (n-C16:1)  (cytosol)
   Genes: g.240203.CDS.1476

136. Phospholipase A1 (phosphatidate, n-C16:1), EC 3.1.1.32
   Water + 1,2-dihexadec-9-enoyl-sn-glycerol 3-phosphate -> 2-hexadec-9-enoyl-sn-glycerol 3-phosphate + Hexadecenoate (n-C16:1)  (cytosol)
   Genes: g.240203.CDS.1476

137. Phospholipase A2 (phosphatidate, n-C16:1), EC 3.1.1.4
   Water + 1,2-dihexadec-9-enoyl-sn-glycerol 3-phosphate -> 1-hexadec-9-enoyl-sn-glycerol 3-phosphate + proton + Hexadecenoate (n-C16:1)  (cytosol)
   Genes: g.240203.CDS.1476

138. 1-hexadec-7-enoyl-sn-glycerol 3-phosphate O-acyltransferase (n-C16:1), EC 2.3.1.51
   1-hexadec-9-enoyl-sn-glycerol 3-phosphate + cis-hexadec-9-enoyl-[acyl-carrier protein] (n-C16:1) -> acyl carrier protein + 1,2-dihexadec-9-enoyl-sn-glycerol 3-phosphate  (cytosol)
   Genes: g.240203.CDS.394

139. diacylglycerol kinase (n-C18:0), EC 2.7.1.107
   1,2-Diacyl-sn-glycerol (dioctadecanoyl, n-C18:0) + ATP -> ADP + proton + 1,2-dioctadecanoyl-sn-glycerol 3-phosphate  (cytosol)
   Genes: g.240203.CDS.739

140. diacylglycerol kinase (n-C18:1), EC 2.7.1.107
   1,2-Diacyl-sn-glycerol (dioctadec-11-enoyl, n-C18:1) + ATP -> ADP + proton + 1,2-dioctadec-11-enoyl-sn-glycerol 3-phosphate  (cytosol)
   Genes: g.240203.CDS.739

141. CDP-diacylglycerol synthetase (n-C18:1), EC 2.7.7.41
   CTP + proton + 1,2-dioctadec-11-enoyl-sn-glycerol 3-phosphate -> CDP-1,2-dioctadec-11-enoylglycerol + Diphosphate  (cytosol)
   Genes: g.240203.CDS.30

142. Phosphatidylglycerol synthase (n-C18:1), EC 2.7.8.5
   CDP-1,2-dioctadec-11-enoylglycerol + Glycerol 3-phosphate -> CMP + proton + Phosphatidylglycerophosphate (dioctadec-11-enoyl, n-C18:1)  (cytosol)
   Genes: g.240203.CDS.1348

143. phosphatidylglycerol phosphate phosphatase (n-C18:1), EC 3.1.3.27
   Water + Phosphatidylglycerophosphate (dioctadec-11-enoyl, n-C18:1) -> Phosphatidylglycerol (dioctadec-11-enoyl, n-C18:1) + hydrogenphosphate  (cytosol)
   Genes: g.240203.CDS.1152

144. Phospholipase A1 (phosphatidylglycerol, n-C18:1), EC 3.1.1.32
   Water + Phosphatidylglycerol (dioctadec-11-enoyl, n-C18:1) -> 2-Acyl-sn-glycero-3-phosphoglycerol (n-C18:1) + proton + octadecenoate (n-C18:1)  (cytosol)
   Genes: g.240203.CDS.1476

145. Phospholipase A2 (phosphatidylglycerol, n-C18:1), EC 3.1.1.4
   Water + Phosphatidylglycerol (dioctadec-11-enoyl, n-C18:1) -> 1-Acyl-sn-glycero-3-phosphoglycerol (n-C18:1) + proton + octadecenoate (n-C18:1)  (cytosol)
   Genes: g.240203.CDS.1476

146. Phosphatidylserine syntase (n-C18:1), EC 2.7.8.8
   CDP-1,2-dioctadec-11-enoylglycerol + L-serine -> CMP + proton + phosphatidylserine (dioctadec-11-enoyl, n-C18:1)  (cytosol)
   Genes: g.240203.CDS.1494

147. Phosphatidylserine decarboxylase (n-C18:1), EC 4.1.1.65
   proton + phosphatidylserine (dioctadec-11-enoyl, n-C18:1) -> Carbon dioxide + phosphatidylethanolamine (dioctadec-11-enoyl, n-C18:1)  (cytosol)
   Genes: g.240203.CDS.1645

148. Phospholipase A1 (phosphatidylethanolamine, n-C18:1), EC 3.1.1.32
   Water + phosphatidylethanolamine (dioctadec-11-enoyl, n-C18:1) -> 2-Acyl-sn-glycero-3-phosphoethanolamine (n-C18:1) + proton + octadecenoate (n-C18:1)  (cytosol)
   Genes: g.240203.CDS.1476

149. Phospholipase A2 (phosphatidylethanolamine, n-C18:1), EC 3.1.1.4
   Water + phosphatidylethanolamine (dioctadec-11-enoyl, n-C18:1) -> 1-Acyl-sn-glycero-3-phosphoethanolamine (n-C18:1) + proton + octadecenoate (n-C18:1)  (cytosol)
   Genes: g.240203.CDS.1476

150. Phospholipase A1 (phosphatidate, n-C18:1), EC 3.1.1.32
   Water + 1,2-dioctadec-11-enoyl-sn-glycerol 3-phosphate -> 2-octadec-11-enoyl-sn-glycerol 3-phosphate + octadecenoate (n-C18:1)  (cytosol)
   Genes: g.240203.CDS.1476

151. Phospholipase A2 (phosphatidate, n-C18:1), EC 3.1.1.4
   Water + 1,2-dioctadec-11-enoyl-sn-glycerol 3-phosphate -> 1-octadec-11-enoyl-sn-glycerol 3-phosphate + proton + octadecenoate (n-C18:1)  (cytosol)
   Genes: g.240203.CDS.1476

152. 1-octadec-7-enoyl-sn-glycerol 3-phosphate O-acyltransferase (n-C18:1), EC 2.3.1.51
   1-octadec-11-enoyl-sn-glycerol 3-phosphate + cis-octadec-11-enoyl-[acyl-carrier protein] (n-C18:1) -> acyl carrier protein + 1,2-dioctadec-11-enoyl-sn-glycerol 3-phosphate  (cytosol)
   Genes: g.240203.CDS.394

153. glycerol-3-phosphate acyltransferase (C12:0), EC 2.3.1.15
   Dodecanoyl-ACP (n-C12:0ACP) + Glycerol 3-phosphate -> 1-acyl-sn-glycerol 3-phosphate(2-) + acyl carrier protein  (cytosol)
   Genes: g.240203.CDS.48 and g.240203.CDS.346

154. glycerol-3-phosphate acyltransferase (C14:0), EC 2.3.1.15
   Glycerol 3-phosphate + Myristoyl-ACP (n-C14:0ACP) -> 1-tetradecanoyl-sn-glycerol 3-phosphate + acyl carrier protein  (cytosol)
   Genes: g.240203.CDS.48 and g.240203.CDS.346

155. glycerol-3-phosphate acyltransferase (C14:1), EC 2.3.1.15
   Glycerol 3-phosphate + cis-tetradec-7-enoyl-[acyl-carrier protein] (n-C14:1) -> 1-tetradec-7-enoyl-sn-glycerol 3-phosphate + acyl carrier protein  (cytosol)
   Genes: g.240203.CDS.48 and g.240203.CDS.346

156. glycerol-3-phosphate acyltransferase (C16:0), EC 2.3.1.15
   Glycerol 3-phosphate + Palmitoyl-ACP (n-C16:0ACP) -> 1-hexadecanoyl-sn-glycerol 3-phosphate + acyl carrier protein  (cytosol)
   Genes: g.240203.CDS.346 and g.240203.CDS.48

157. glycerol-3-phosphate acyltransferase (C16:1), EC 2.3.1.15
   Glycerol 3-phosphate + cis-hexadec-9-enoyl-[acyl-carrier protein] (n-C16:1) -> 1-hexadec-9-enoyl-sn-glycerol 3-phosphate + acyl carrier protein  (cytosol)
   Genes: g.240203.CDS.48 and g.240203.CDS.346

158. glycerol-3-phosphate acyltransferase (C18:0), EC 2.3.1.15
   Glycerol 3-phosphate + Octadecanoyl-ACP (n-C18:0ACP) -> 1-octadecanoyl-sn-glycerol 3-phosphate + acyl carrier protein  (cytosol)
   Genes: g.240203.CDS.48 and g.240203.CDS.346

159. glycerol-3-phosphate acyltransferase (C18:1), EC 2.3.1.15
   Glycerol 3-phosphate + cis-octadec-11-enoyl-[acyl-carrier protein] (n-C18:1) -> 1-octadec-11-enoyl-sn-glycerol 3-phosphate + acyl carrier protein  (cytosol)
   Genes: g.240203.CDS.48 and g.240203.CDS.346

160. Glycerol-3-Phosphate Dehydrogenase (NAD), EC 1.1.1.94
   Glycerol 3-phosphate + Nicotinamide adenine dinucleotide <-> Dihydroxyacetone phosphate + proton + Nicotinamide adenine dinucleotide - reduced  (cytosol)
   Genes: (g.240203.CDS.1774 or g.240203.CDS.1180) or (g.240203.CDS.1180 or g.240203.CDS.1774)

161. glycerol-3-phosphate dehydrogenase (NADP), EC 1.1.1.94
   Glycerol 3-phosphate + Nicotinamide adenine dinucleotide phosphate -> Dihydroxyacetone phosphate + proton + Nicotinamide adenine dinucleotide phosphate - reduced  (cytosol)
   Genes: (g.240203.CDS.1774 or g.240203.CDS.1180) or (g.240203.CDS.1180 or g.240203.CDS.1774)

162. anteisoheptadecanoyl-Diacylglycerol kinase, EC 2.7.1.107
   1,2-Dianteisoheptadecanoyl-sn-glycerol + ATP -> ADP + proton + 1,2-dianteisoheptadecanoyl-sn-glycerol 3-phosphate (14-methyl-hexadecanoyl, anteiso-C17)  (cytosol)
   Genes: g.240203.CDS.739

163. anteisopentadecanoyl-Diacylglycerol kinase, EC 2.7.1.107
   1,2-Dianteisopentadecanoyl-sn-glycerol + ATP -> ADP + proton + 1,2-dianteisopentadecanoyl-sn-glycerol 3-phosphate (12-methyl-tetradecanoyl, anteiso-C15)  (cytosol)
   Genes: g.240203.CDS.739

164. isoheptadecanoyl-Diacylglycerol kinase, EC 2.7.1.107
   1,2-Diisoheptadecanoyl-sn-glycerol + ATP -> ADP + proton + 1,2-diisoheptadecanoyl-sn-glycerol 3-phosphate (15-methyl-hexadecanoyl, iso-C17)  (cytosol)
   Genes: g.240203.CDS.739

165. isohexadecanoyl-Diacylglycerol kinase, EC 2.7.1.107
   1,2-Diisohexadecanoyl-sn-glycerol + ATP -> ADP + proton + 1,2-diisohexadecanoyl-sn-glycerol 3-phosphate (14-methyl-pentadecanoyl, iso-C16)  (cytosol)
   Genes: g.240203.CDS.739

166. isopentadecanoyl-Diacylglycerol kinase, EC 2.7.1.107
   1,2-Diisopentadecanoyl-sn-glycerol + ATP -> ADP + proton + 1,2-diisopentadecanoyl-sn-glycerol 3-phosphate (13-methyl-tetradecanoyl, iso-C15)  (cytosol)
   Genes: g.240203.CDS.739

167. isotetradecanoyl-Diacylglycerol kinase, EC 2.7.1.107
   1,2-Diisotetradecanoyl-sn-glycerol + ATP -> ADP + proton + 1,2-diisotetradecanoyl-sn-glycerol 3-phosphate (12-methyl-tridecanoyl, iso-C14)  (cytosol)
   Genes: g.240203.CDS.739

168. Phosphoethanolamine Cytidyltransferase, EC 2.7.7.14
   CTP + O-phosphonatoethanaminium(1-) + proton -> CDP-ethanolamine(1-) + Diphosphate  (cytosol)
   Genes: g.240203.CDS.935